A KEGG organism pathway
Organism: Thioflavicoccus mobilis (Prokaryotes > Bacteria > other Gammaproteobacteria > Thioflavicoccus)
Derived from the reference map by orthology, which does not show that the pathway is active here.

[Reactions]
- UDP-N-acetyl-alpha-D-glucosamine => UDP-N-acetyl-3-(1-carboxyvinyl)-D-glucosamine. Phosphoenolpyruvate + UDP-N-acetyl-alpha-D-glucosamine <=> UDP-N-acetyl-3-(1-carboxyvinyl)-D-glucosamine + Orthophosphate (R00660, EC 2.5.1.7). Catalysed by UDP-N-acetylglucosamine 1-carboxyvinyltransferase: Thimo_2750.
- UDP-N-acetyl-3-(1-carboxyvinyl)-D-glucosamine => UDP-N-acetylmuramate. UDP-N-acetylmuramate + NAD+ <=> UDP-N-acetyl-3-(1-carboxyvinyl)-D-glucosamine + NADH + H+ (R03191, EC 1.3.1.98). Catalysed by UDP-N-acetylmuramate dehydrogenase: Thimo_3109.
- UDP-N-acetylmuramate => UDP-N-acetylmuramoyl-L-alanine. ATP + UDP-N-acetylmuramate + L-Alanine <=> ADP + Orthophosphate + UDP-N-acetylmuramoyl-L-alanine (R03193, EC 6.3.2.8). Catalysed by UDP-N-acetylmuramate--alanine ligase: Thimo_3110.
- UDP-N-acetylmuramoyl-L-alanine => UDP-N-acetylmuramoyl-L-alanyl-D-glutamate. ATP + UDP-N-acetylmuramoyl-L-alanine + D-Glutamate <=> ADP + Orthophosphate + UDP-N-acetylmuramoyl-L-alanyl-D-glutamate (R02783, EC 6.3.2.9). Catalysed by UDP-N-acetylmuramoylalanine--D-glutamate ligase: Thimo_3113.
- UDP-N-acetylmuramoyl-L-alanyl-gamma-D-glutamyl-L-lysine + D-Alanyl-D-alanine => UDPMurNAc(oyl-L-Ala-D-gamma-Glu-L-Lys-D-Ala-D-Ala). ATP + UDP-N-acetylmuramoyl-L-alanyl-gamma-D-glutamyl-L-lysine + D-Alanyl-D-alanine <=> ADP + Orthophosphate + UDPMurNAc(oyl-L-Ala-D-gamma-Glu-L-Lys-D-Ala-D-Ala) (R04573, EC 6.3.2.10). Catalysed by UDP-N-acetylmuramoyl-tripeptide--D-alanyl-D-alanine ligase: Thimo_3115.
- UDPMurNAc(oyl-L-Ala-D-gamma-Glu-L-Lys-D-Ala-D-Ala) + di-trans,poly-cis-Undecaprenyl phosphate => MurAc(oyl-L-Ala-D-gamma-Glu-L-Lys-D-Ala-D-Ala)-diphospho-undecaprenol. UDPMurNAc(oyl-L-Ala-D-gamma-Glu-L-Lys-D-Ala-D-Ala) + di-trans,poly-cis-Undecaprenyl phosphate <=> UMP + MurAc(oyl-L-Ala-D-gamma-Glu-L-Lys-D-Ala-D-Ala)-diphospho-undecaprenol (R05629, EC 2.7.8.13). Catalysed by phospho-N-acetylmuramoyl-pentapeptide-transferase: Thimo_3114.
- MurAc(oyl-L-Ala-D-gamma-Glu-L-Lys-D-Ala-D-Ala)-diphospho-undecaprenol => Undecaprenyl-diphospho-N-acetylmuramoyl-(N-acetylglucosamine)-L-alanyl-gamma-D-glutamyl-L-lysyl-D-alanyl-D-alanine. MurAc(oyl-L-Ala-D-gamma-Glu-L-Lys-D-Ala-D-Ala)-diphospho-undecaprenol + UDP-N-acetyl-alpha-D-glucosamine <=> Undecaprenyl-diphospho-N-acetylmuramoyl-(N-acetylglucosamine)-L-alanyl-gamma-D-glutamyl-L-lysyl-D-alanyl-D-alanine + UDP (R05662, EC 2.4.1.227). Catalysed by UDP-N-acetylglucosamine--N-acetylmuramyl-(pentapeptide) pyrophosphoryl-undecaprenol N-acetylglucosamine transferase: Thimo_3111.
- UDP-N-acetylmuramoyl-L-alanyl-D-glutamate => UDP-N-acetylmuramoyl-L-alanyl-gamma-D-glutamyl-meso-2,6-diaminopimelate. ATP + UDP-N-acetylmuramoyl-L-alanyl-D-glutamate + meso-2,6-Diaminoheptanedioate <=> ADP + Orthophosphate + UDP-N-acetylmuramoyl-L-alanyl-gamma-D-glutamyl-meso-2,6-diaminopimelate (R02788, EC 6.3.2.13). Catalysed by UDP-N-acetylmuramoyl-L-alanyl-D-glutamate--2,6-diaminopimelate ligase: Thimo_3116.
- UDP-N-acetylmuramoyl-L-alanyl-gamma-D-glutamyl-meso-2,6-diaminopimelate + D-Alanyl-D-alanine => UDP-N-acetylmuramoyl-L-alanyl-D-glutamyl-6-carboxy-L-lysyl-D-alanyl-D-alanine. ATP + UDP-N-acetylmuramoyl-L-alanyl-gamma-D-glutamyl-meso-2,6-diaminopimelate + D-Alanyl-D-alanine <=> ADP + Orthophosphate + UDP-N-acetylmuramoyl-L-alanyl-D-glutamyl-6-carboxy-L-lysyl-D-alanyl-D-alanine (R04617, EC 6.3.2.10). Catalysed by UDP-N-acetylmuramoyl-tripeptide--D-alanyl-D-alanine ligase: Thimo_3115.
- UDP-N-acetylmuramoyl-L-alanyl-D-glutamyl-6-carboxy-L-lysyl-D-alanyl-D-alanine + di-trans,poly-cis-Undecaprenyl phosphate => Undecaprenyl-diphospho-N-acetylmuramoyl-L-alanyl-D-glutamyl-meso-2,6-diaminopimeloyl-D-alanyl-D-alanine. UDP-N-acetylmuramoyl-L-alanyl-D-glutamyl-6-carboxy-L-lysyl-D-alanyl-D-alanine + di-trans,poly-cis-Undecaprenyl phosphate <=> UMP + Undecaprenyl-diphospho-N-acetylmuramoyl-L-alanyl-D-glutamyl-meso-2,6-diaminopimeloyl-D-alanyl-D-alanine (R05630, EC 2.7.8.13). Catalysed by phospho-N-acetylmuramoyl-pentapeptide-transferase: Thimo_3114.
- Undecaprenyl-diphospho-N-acetylmuramoyl-L-alanyl-D-glutamyl-meso-2,6-diaminopimeloyl-D-alanyl-D-alanine => Undecaprenyl-diphospho-N-acetylmuramoyl-(N-acetylglucosamine)-L-alanyl-D-glutamyl-meso-2,6-diaminopimeloyl-D-alanyl-D-alanine. Undecaprenyl-diphospho-N-acetylmuramoyl-L-alanyl-D-glutamyl-meso-2,6-diaminopimeloyl-D-alanyl-D-alanine + UDP-N-acetyl-alpha-D-glucosamine <=> Undecaprenyl-diphospho-N-acetylmuramoyl-(N-acetylglucosamine)-L-alanyl-D-glutamyl-meso-2,6-diaminopimeloyl-D-alanyl-D-alanine + UDP (R05032, EC 2.4.1.227). Catalysed by UDP-N-acetylglucosamine--N-acetylmuramyl-(pentapeptide) pyrophosphoryl-undecaprenol N-acetylglucosamine transferase: Thimo_3111.
- UDP-N-acetyl-3-(1-carboxyvinyl)-D-glucosamine => UDP-N-acetylmuramate. UDP-N-acetylmuramate + NADP+ <=> UDP-N-acetyl-3-(1-carboxyvinyl)-D-glucosamine + NADPH + H+ (R03192, EC 1.3.1.98). Catalysed by UDP-N-acetylmuramate dehydrogenase: Thimo_3109.
- D-Alanine <=> D-Alanyl-D-alanine. ATP + 2 D-Alanine <=> ADP + Orthophosphate + D-Alanyl-D-alanine (R01150, EC 6.3.2.4). Catalysed by D-alanine-D-alanine ligase: Thimo_3711, Thimo_3108.
- trans,trans-Farnesyl diphosphate => di-trans,poly-cis-Undecaprenyl diphosphate. trans,trans-Farnesyl diphosphate + 8 Isopentenyl diphosphate <=> di-trans,poly-cis-Undecaprenyl diphosphate + 8 Diphosphate (R06447, EC 2.5.1.31). Catalysed by undecaprenyl diphosphate synthase: Thimo_0723.
- di-trans,poly-cis-Undecaprenyl diphosphate => di-trans,poly-cis-Undecaprenyl phosphate. di-trans,poly-cis-Undecaprenyl diphosphate + H2O <=> di-trans,poly-cis-Undecaprenyl phosphate + Orthophosphate (R05627, EC 3.6.1.27). Catalysed by undecaprenyl-diphosphatase: Thimo_2641; undecaprenyl-diphosphatase: Thimo_1457.

[Other genes on the map]
- Thimo_2907: monofunctional biosynthetic peptidoglycan transglycosylase [K03814; EC 2.4.99.28]
- Thimo_1604: penicillin-binding protein, 1A family [K05366; EC 2.4.99.28, 3.4.16.4]
- Thimo_2101: penicillin-binding protein 1B [K05365; EC 2.4.99.28, 3.4.16.4]
- Thimo_3173: penicillin-binding protein 1C [K05367; EC 2.4.99.28]
- Thimo_2781: penicillin-binding protein 2 [K05515; EC 3.4.16.4]
- Thimo_3117: cell division protein FtsI/penicillin-binding protein 2 [K03587; EC 3.4.16.4]
- Thimo_2777: D-alanyl-D-alanine carboxypeptidase [K07258; EC 3.4.16.4]
- Thimo_1075: D-alanyl-D-alanine carboxypeptidase (penicillin-binding protein 4) [K07259; EC 3.4.16.4, 3.4.21.-]

This pathway is Peptidoglycan biosynthesis - Thioflavicoccus mobilis.
KEGG pathway tmb00550
Class: Metabolism > Glycan biosynthesis and metabolism
